Gut microbiome atlas model msp_0899: Butanoate metabolism
Organism: unclassified Clostridiales 4 (metagenomic species pangenome msp_0899)
4 reactions.
The model file names no subsystems; reactions are grouped by the subsystem or pathway that their identifiers have in BiGG, VMH, KEGG or MetaCyc, so a group may be only a fragment of its pathway.

reaction | equation | compartment | EC | gene rule | PMID
4-Hydroxybutanoate:NAD+ oxidoreductase | NADH + H+ + 4-Oxobutanoate -> NAD + 4-Hydroxybutanoate | cytosol | 1.1.1.61 | - | -
acetyl-CoA: 4-hydroxybutanoate CoA transferase | Acetyl-CoA + 4-Hydroxybutanoate <-> Acetate + 4-Hydroxybutyryl-CoA | cytosol | 2.8.3.- | - | -
4-hydroxybutyryl-CoA dehydratase | 4-Hydroxybutyryl-CoA <-> H2O + 3-Butenoyl-CoA | cytosol | 4.2.1.120 | - | -
Vinylacetyl-CoA delta3-delta2-isomerase | 3-Butenoyl-CoA <-> Crotonyl-CoA | cytosol | 5.3.3.3 | - | -